Organism: Amniculibacterium G2-70, genome GCF_014353055.1 (Bacteroidota); 11 of 14 orthologous groups of one pathway present.

- GlnS, Glutamyl-tRNA synthetase (COG0008; EC 6.1.1.17): H9Q20_RS05090 (WP_187478436.1, 503 aa), H9Q20_RS10020 (WP_124639761.1, 557 aa)
  tRNA(Glu) + L-glutamate + ATP = L-glutamyl-tRNA(Glu) + AMP + diphosphate
- HemA, Glutamyl-tRNA reductase (COG0373; EC 1.2.1.70): H9Q20_RS06330 (WP_187478551.1, 424 aa)
  (S)-4-amino-5-oxopentanoate + tRNA(Glu) + NADP(+) = L-glutamyl-tRNA(Glu) + NADPH + H(+)
- HemL, Glutamate-1-semialdehyde aminotransferase (COG0001; EC 5.4.3.8): H9Q20_RS02575 (WP_124640660.1, 427 aa)
  (S)-4-amino-5-oxopentanoate = 5-aminolevulinate
- HemB, Delta-aminolevulinic acid dehydratase (porphobilinogen synthase) (COG0113; EC 4.2.1.24): H9Q20_RS08910 (WP_124641157.1, 330 aa)
  2 5-aminolevulinate = porphobilinogen + 2 H2O + H(+)
- HemC, Porphobilinogen deaminase (COG0181; EC 2.5.1.61): H9Q20_RS06910 (WP_124640345.1, 302 aa)
  4 porphobilinogen + H2O = hydroxymethylbilane + 4 NH4(+)
- HemD, Uroporphyrinogen-III synthase (COG1587; EC 4.2.1.75): H9Q20_RS06905 (WP_187477353.1, 229 aa), H9Q20_RS07285 (WP_124642869.1, 246 aa)
  hydroxymethylbilane = uroporphyrinogen III + H2O
- HemE, Uroporphyrinogen-III decarboxylase (COG0407; EC 4.1.1.37): H9Q20_RS06900 (WP_124640349.1, 342 aa)
  uroporphyrinogen III + 4 H(+) = coproporphyrinogen III + 4 CO2
- HemN, Coproporphyrinogen III oxidase, SAM-dependent (COG0635; EC 1.3.98.3): H9Q20_RS01045 (WP_187478084.1, 457 aa), H9Q20_RS10210 (WP_187477654.1, 375 aa)
  coproporphyrinogen III + 2 S-adenosyl-L-methionine = protoporphyrinogen IX + 2 5'-deoxyadenosine + 2 L-methionine + 2 CO2
- FldA, Protoporphyrinogen IX dehydrogenase (menaquionone) (COG0716; EC 1.3.5.3): H9Q20_RS02535 (WP_187478227.1, 730 aa)
  protoporphyrinogen IX + 3 a quinone = protoporphyrin IX + 3 a quinol
- HemJ, Protoporphyrinogen oxidase HemJ (COG1981; EC 1.3.99.-): H9Q20_RS12950 (WP_124643071.1, 181 aa)
- HemH, Protoheme ferro-lyase (ferrochelatase) (COG0276; EC 4.99.1.1): H9Q20_RS09195 (WP_124641249.1, 337 aa)
Not found in this genome: HemF (COG0408), HemY (COG1232), CysG2 (COG1648)

Pathway or system: Heme biosynthesis.
